Clusters of the STRING functional association network
Organism: Staphylococcus succinus

Mixed, incl. Helix_turn_helix, arabinose operon control protein, and Cupin domain: BU064_04580, rnz, BU064_07660, BU064_08690, BU064_08685, BU064_08680, BU064_08675, BU064_08670, BU064_10240, BU064_10245, BU064_10250, GCA_001902315_01868, GCA_001902315_01869, BU064_08305, BU064_08310, BU064_08315, BU064_07740, BU064_07745, cls-2, BU064_07755, BU064_01925, BU064_09525, BU064_06085, BU064_08800, BU064_06980, BU064_13580
Mixed, incl. Helix_turn_helix, arabinose operon control protein, and tRNA 3-end processing: BU064_04580, rnz, BU064_07660, BU064_08690, BU064_08685, BU064_08680, BU064_08675, BU064_08670, BU064_10240, BU064_10245, BU064_10250, GCA_001902315_01868, GCA_001902315_01869, BU064_01925, BU064_09525, BU064_06085, BU064_08800, BU064_13580
Helix_turn_helix, arabinose operon control protein, and tRNA 3-end processing: BU064_04580, rnz, BU064_07660, BU064_10240, BU064_10245, BU064_10250, BU064_01925, BU064_09525, BU064_06085, BU064_08800, BU064_13580
Helix_turn_helix, arabinose operon control protein: BU064_07660, BU064_10250, BU064_01925, BU064_06085, BU064_13580
mRNA metabolic process, and RNA helicase activity: BU064_12275, BU064_07210, rny, rnj, pnp, rnc
Acetyltransferase (GNAT) family, and Signal: BU064_08690, BU064_08685, BU064_08680, BU064_08675, BU064_08670
Mixed, incl. Cupin domain, and Cardiolipin metabolic process: BU064_08305, BU064_08310, BU064_08315, BU064_07740, BU064_07745, cls-2, BU064_07755, BU064_06980
Mixed, incl. Small Multidrug Resistance protein, and Protein-disulfide reductase activity: BU064_02340, BU064_02345, BU064_02350, BU064_02355, BU064_02360, BU064_02365, BU064_03940, BU064_08165, BU064_08160, BU064_08155, BU064_08150, BU064_08145, BU064_05245
Mixed, incl. Protein of unknown function (DUF2871), and Thioredoxin-disulfide reductase activity: BU064_08165, BU064_08160, BU064_08155, BU064_08150, BU064_08145
Mixed, incl. N-acyltransferase activity, and Aldo/keto reductase family: BU064_13230, BU064_13225, BU064_07060, BU064_04555, BU064_04550, BU064_04545, xerD, GCA_001902315_00793, GCA_001902315_00794, GCA_001902315_00795, BU064_12025, GCA_001902315_00797, BU064_14300, GCA_001902315_00799, GCA_001902315_00800, BU064_13865, GCA_001902315_01253, BU064_11910, BU064_04785, BU064_04780, BU064_04760, ybaK, BU064_10535, norA, BU064_10545, BU064_01250, BU064_01245, BU064_01220, BU064_01215, BU064_01210, BU064_02375, GCA_001902315_01729, BU064_13925, BU064_09680, BU064_13775, BU064_01560, GCA_001902315_02021, GCA_001902315_02022, BU064_09155, BU064_01830, BU064_01825, BU064_01820, BU064_01815, BU064_01810, BU064_07330, BU064_07325, BU064_07320, BU064_07315, BU064_03100, BU064_03105
Mixed, incl. Peptidyl-serine acetylation, and N-acyltransferase activity: BU064_07060, GCA_001902315_00793, GCA_001902315_00794, GCA_001902315_00795, BU064_12025, GCA_001902315_00797, BU064_14300, GCA_001902315_00799, GCA_001902315_00800, BU064_13865, GCA_001902315_01253, BU064_11910, BU064_01250, BU064_01245, BU064_01220, BU064_01215, BU064_01210, BU064_02375, GCA_001902315_01729, BU064_09680, BU064_13775, BU064_09155, BU064_01830, BU064_01825, BU064_01820, BU064_01815, BU064_01810, BU064_07330, BU064_07325, BU064_07320, BU064_07315
Mixed, incl. Peptidyl-serine acetylation, and Glyoxalase-like domain: BU064_07060, GCA_001902315_00793, GCA_001902315_00794, GCA_001902315_00795, BU064_12025, GCA_001902315_00797, BU064_14300, GCA_001902315_00799, GCA_001902315_00800, BU064_13865, GCA_001902315_01253, BU064_11910, BU064_01250, BU064_01245, BU064_01220, BU064_01215, BU064_01210, BU064_09680, BU064_01830, BU064_01825, BU064_01820, BU064_01815, BU064_01810
Mixed, incl. Peptidyl-serine acetylation, and Thioredoxin: BU064_07060, GCA_001902315_01253, BU064_11910, BU064_01250, BU064_01245, BU064_01220, BU064_01215, BU064_01210, BU064_09680, BU064_01830, BU064_01825, BU064_01820, BU064_01815, BU064_01810
Peptidyl-serine acetylation, and Thioredoxin: BU064_07060, BU064_09680, BU064_01830, BU064_01825, BU064_01820, BU064_01815, BU064_01810
Mixed, incl. Peptidyl-serine acetylation, and Lipoprotein: BU064_01250, BU064_01245, BU064_01220, BU064_01215, BU064_01210
Mixed, incl. Glyoxalase-like domain, and Peptidyl-serine acetylation: GCA_001902315_00793, GCA_001902315_00794, GCA_001902315_00795, BU064_12025, GCA_001902315_00797, BU064_14300
Acetyltransferase (GNAT) family, and KR domain: BU064_13775, BU064_09155, BU064_07330, BU064_07325, BU064_07320, BU064_07315
Mixed, incl. Aldo/keto reductase family, and CBS domain: BU064_13230, BU064_13225, BU064_04555, BU064_04550, BU064_04545, xerD, BU064_04785, BU064_04780, BU064_04760, ybaK, BU064_10535, norA, BU064_10545, BU064_13925, BU064_01560, GCA_001902315_02021, GCA_001902315_02022, BU064_03100, BU064_03105
Mixed, incl. Aldo/keto reductase family, and Integrase activity: BU064_13230, BU064_13225, BU064_04555, BU064_04550, BU064_04545, xerD, BU064_13925, BU064_01560, GCA_001902315_02021, GCA_001902315_02022, BU064_03100, BU064_03105
Unsaturated fatty acid metabolic process, and Nuclease-related domain: BU064_13230, BU064_13225, BU064_13925, GCA_001902315_02021, GCA_001902315_02022
Mixed, incl. rRNA methyltransferase activity, and Polypeptide deformylase: BU064_05825, rsgA, pknB, BU064_05845, rlmN, BU064_13495, fmt, def, BU064_13510, BU064_13515
Mixed, incl. CBS domain, and Aminoacyl-tRNA editing domain: BU064_04785, BU064_04780, BU064_04760, ybaK, BU064_10535, norA, BU064_10545
Mostly uncharacterized, incl. Cell motility, and FMN: GCA_001902315_00289, azoR, BU064_14310, GCA_001902315_01023, GCA_001902315_01024, BU064_13390, GCA_001902315_01026, BU064_13380, BU064_13375, fosB, GCA_001902315_01301, GCA_001902315_01302, BU064_06650, BU064_14100, BU064_03735, BU064_03740, BU064_03745, BU064_03750, BU064_03755, BU064_07805, BU064_05895, BU064_00905, GCA_001902315_02058, GCA_001902315_02059, GCA_001902315_02060, GCA_001902315_02062, GCA_001902315_02063, BU064_00900, BU064_00895, BU064_00890, BU064_00735, BU064_00730, BU064_03935, BU064_13165, BU064_06045, BU064_03155
Mixed, incl. Cell motility, and FMN: GCA_001902315_00289, azoR, BU064_14310, GCA_001902315_01023, GCA_001902315_01026, BU064_06650, BU064_14100, BU064_03735, BU064_03740, BU064_03745, BU064_03750, BU064_03755, BU064_07805, BU064_05895, BU064_00905, BU064_00735, BU064_00730, BU064_03935, BU064_13165, BU064_06045, BU064_03155
Mixed, incl. FMN, and The ASCH domain adopts a beta-barrel fold similar to that of the PUA domain. It is thought to function as an RNA-binding domain during coactivation, RNA-processing and possibly during prokaryotic translation regulation PUBMED:16322048.: GCA_001902315_00289, azoR, BU064_14310, GCA_001902315_01023, GCA_001902315_01026, BU064_07805, BU064_05895, BU064_00905, BU064_00735, BU064_00730, BU064_03935, BU064_13165, BU064_06045, BU064_03155
Mixed, incl. The ASCH domain adopts a beta-barrel fold similar to that of the PUA domain. It is thought to function as an RNA-binding domain during coactivation, RNA-processing and possibly during prokaryotic translation regulation PUBMED:16322048., and Bacterial regulatory proteins, tetR family: GCA_001902315_00289, GCA_001902315_01026, BU064_05895, BU064_06045, BU064_03155
rRNA methyltransferase activity, and Sigma factor PP2C-like phosphatases: pknB, BU064_05845, rlmN, BU064_13495, fmt
Mixed, incl. Lactate metabolic process, and Transcriptional regulator PadR-like family: azoR, BU064_14310, GCA_001902315_01023, BU064_00735, BU064_00730, BU064_03935, BU064_13165
Cell motility, and Helix_turn_helix, Arsenical Resistance Operon Repressor: BU064_03735, BU064_03740, BU064_03745, BU064_03750, BU064_03755
Mostly uncharacterized, incl. Glyoxalase-like domain, and Hormone metabolic process: fosB, GCA_001902315_01301, GCA_001902315_01302, GCA_001902315_02058, GCA_001902315_02059, GCA_001902315_02060, GCA_001902315_02062, GCA_001902315_02063, BU064_00900, BU064_00895, BU064_00890
Mixed, incl. selenocysteinyl-tRNA(Sec) biosynthetic process, and Aldonate transmembrane transport: GCA_001902315_02058, GCA_001902315_02059, GCA_001902315_02060, GCA_001902315_02062, GCA_001902315_02063
Mixed, incl. Folate biosynthesis, and Threonine/Serine exporter, ThrE: BU064_01555, BU064_01550, BU064_06465, BU064_06460, BU064_06455, GCA_001902315_00461, BU064_11405, GCA_001902315_00789, GCA_001902315_00790, GCA_001902315_00791, BU064_04430, BU064_10285, BU064_00395, BU064_00400, BU064_00405, BU064_00410, BU064_00540, BU064_00545, BU064_00550, pepT, BU064_13250, queF, BU064_13240, BU064_13235, BU064_04890, BU064_04845, BU064_04840, BU064_04835, BU064_04830, queC, queD, queE, BU064_04800, BU064_04795, BU064_03690, BU064_03695, folE2, GCA_001902315_01889, GCA_001902315_01894, BU064_00845, GCA_001902315_02134, GCA_001902315_02136, BU064_03920, BU064_03910, BU064_14185, BU064_06035, BU064_08830, BU064_08805, BU064_02960, BU064_03085, BU064_06975, BU064_06970, BU064_06965
Mixed, incl. Queuosine metabolic process, and Universal stress protein family: BU064_01555, BU064_01550, BU064_06465, BU064_06460, BU064_06455, GCA_001902315_00461, BU064_11405, GCA_001902315_00789, GCA_001902315_00790, GCA_001902315_00791, BU064_04430, BU064_10285, BU064_00395, BU064_00400, BU064_00405, BU064_00410, queF, BU064_04845, BU064_04840, BU064_04835, BU064_04830, queC, queD, queE, BU064_04800, BU064_04795, folE2, GCA_001902315_01889, GCA_001902315_01894, BU064_00845, GCA_001902315_02134, GCA_001902315_02136, BU064_03920, BU064_03910, BU064_14185, BU064_06035, BU064_08830, BU064_08805, BU064_02960, BU064_03085, BU064_06975, BU064_06970, BU064_06965
Mostly uncharacterized, incl. Universal stress protein family, and NAD(P)H-binding: BU064_01555, BU064_01550, BU064_06465, BU064_06460, BU064_06455, GCA_001902315_00461, BU064_11405, GCA_001902315_00789, GCA_001902315_00790, GCA_001902315_00791, BU064_04430, BU064_10285, BU064_00395, BU064_00400, BU064_00405, BU064_00410, GCA_001902315_01889, GCA_001902315_01894, BU064_00845, GCA_001902315_02134, GCA_001902315_02136, BU064_03920, BU064_03910, BU064_06035, BU064_08830, BU064_08805, BU064_02960, BU064_03085, BU064_06975, BU064_06970, BU064_06965
Mostly uncharacterized, incl. NAD(P)H-binding , and Iron-dependent Transcriptional regulator: BU064_06465, BU064_06460, BU064_06455, GCA_001902315_00461, BU064_11405, GCA_001902315_00789, GCA_001902315_00790, GCA_001902315_00791, BU064_04430, BU064_10285, BU064_00395, BU064_00400, BU064_00405, BU064_00410, GCA_001902315_01889, BU064_06035, BU064_08830, BU064_02960, BU064_03085, BU064_06975, BU064_06970, BU064_06965
Mostly uncharacterized, incl. NAD(P)H-binding , and Transglycosylase associated protein: BU064_06465, BU064_06460, BU064_06455, GCA_001902315_00461, BU064_11405, GCA_001902315_00789, GCA_001902315_00790, GCA_001902315_00791, BU064_10285, GCA_001902315_01889, BU064_06035, BU064_08830, BU064_02960, BU064_03085
Mixed, incl. NAD(P)H-binding , and Transglycosylase associated protein: BU064_11405, BU064_10285, GCA_001902315_01889, BU064_06035, BU064_08830, BU064_02960, BU064_03085
Universal stress protein family, and Resolvase, N terminal domain: BU064_01555, BU064_01550, GCA_001902315_01894, GCA_001902315_02134, GCA_001902315_02136
Mixed, incl. Queuosine metabolic process, and GTP cyclohydrolase activity: queF, BU064_04845, BU064_04840, BU064_04835, BU064_04830, queC, queD, queE, BU064_04800, BU064_04795, folE2, BU064_14185
Queuosine metabolic process: queF, queC, queD, queE, folE2, BU064_14185
